Tetrahydrofolate interconversion in Pedobacter yulinensis

Class: One-carbon metabolism. Proteins placed by automatic annotation (unreviewed entries).

Member: glycine hydroxymethyltransferase (EC 2.1.2.1). Genes: glyA (C7T94_04865, A0A2T3HNP3)
  (6R)-5,10-methylene-5,6,7,8-tetrahydrofolate + glycine + H2O = (6S)-5,6,7,8-tetrahydrofolate + L-serine [RHEA:15481]
Member: methylenetetrahydrofolate reductase (NADH) (EC 1.5.1.54); methylenetetrahydrofolate reductase [NAD(P)H] (EC 1.5.1.20). Genes: metF (C7T94_05840, A0A2T3HP77)
  (6S)-5-methyl-5,6,7,8-tetrahydrofolate + NAD(+) = (6R)-5,10-methylene-5,6,7,8-tetrahydrofolate + NADH + H(+) [RHEA:19821]
Member: methenyltetrahydrofolate cyclohydrolase (EC 3.5.4.9); methylenetetrahydrofolate dehydrogenase (NADP(+)) (EC 1.5.1.5). Genes: folD (C7T94_10280, A0A2T3HKP6)
  (6R)-5,10-methenyltetrahydrofolate + H2O = (6R)-10-formyltetrahydrofolate + H(+) [RHEA:23700]
  (6R)-5,10-methylene-5,6,7,8-tetrahydrofolate + NADP(+) = (6R)-5,10-methenyltetrahydrofolate + NADPH [RHEA:22812]
